Pathway: Aminobenzoate degradation - Pseudomonas fluorescens SBW25
KEGG pathway pfs00627
Organism: Pseudomonas fluorescens SBW25 (Prokaryotes > Bacteria > other Gammaproteobacteria > Pseudomonas)
Genes are placed on KEGG's reference pathway by orthology. The organism may not use every step.
Class: Metabolism > Xenobiotics biodegradation and metabolism

Anthranilate degradation, anthranilate => catechol (module M00637, complete in this genome):
(1) Anthranilate => Catechol. Anthranilate + Oxygen + NADH + H+ <=> Catechol + Ammonia + CO2 + NAD+ (R00823, EC 1.14.12.1). Catalysed by anthranilate 1,2-dioxygenase (deaminating, decarboxylating) large subunit: PFLU_5194; anthranilate 1,2-dioxygenase (deaminating, decarboxylating) small subunit: PFLU_5195; anthranilate 1,2-dioxygenase reductase component: PFLU_5196. Alternatively: Anthranilate + Oxygen + NADPH + H+ <=> Catechol + Ammonia + CO2 + NADP+ (R00825, EC 1.14.12.1). Catalysed by anthranilate 1,2-dioxygenase (deaminating, decarboxylating) large subunit: PFLU_5194; anthranilate 1,2-dioxygenase (deaminating, decarboxylating) small subunit: PFLU_5195; anthranilate 1,2-dioxygenase reductase component: PFLU_5196.

Further reactions:
- 4-Hydroxy-3-methoxy-benzaldehyde => Vanillate. 4-Hydroxy-3-methoxy-benzaldehyde + NAD+ + H2O <=> Vanillate + NADH + H+ (R05699, EC 1.2.1.67). Catalysed by vanillin dehydrogenase: PFLU_3299.
- Vanillate => 3,4-Dihydroxybenzoate. Vanillate + Oxygen + NADH + H+ <=> 3,4-Dihydroxybenzoate + NAD+ + H2O + Formaldehyde (R05274, EC 1.14.13.82). Catalysed by vanillate monooxygenase: PFLU_3293; vanillate monooxygenase ferredoxin subunit: PFLU_3294.
- 4-Hydroxybenzaldehyde => 4-Hydroxybenzoate. 4-Hydroxybenzaldehyde + NAD+ + H2O <=> 4-Hydroxybenzoate + NADH + H+ (R01293, EC 1.2.1.28). Catalysed by benzaldehyde dehydrogenase (NAD): PFLU_3306.
- Benzaldehyde => Benzoate. Benzaldehyde + NAD+ + H2O <=> Benzoate + NADH + H+ (R01419, EC 1.2.1.28). Catalysed by benzaldehyde dehydrogenase (NAD): PFLU_3306.
- Phenol => 4-Hydroxybenzoate. 4-Hydroxybenzoate <=> Phenol + CO2 (R01238, EC 4.1.1.61). Catalysed by flavin prenyltransferase: PFLU_5438.
- Crotonoyl-CoA => (S)-3-Hydroxybutanoyl-CoA. (S)-3-Hydroxybutanoyl-CoA <=> Crotonoyl-CoA + H2O (R03026, EC 4.2.1.17). Catalysed by enoyl-CoA hydratase: PFLU_3030.
- Benzonitrile => Benzoate. Benzonitrile + 2 H2O <=> Benzoate + Ammonia (R05591, EC 3.5.5.1). Catalysed by nitrilase: PFLU_2708.
- Benzonitrile => Benzamide. Benzonitrile + H2O <=> Benzamide (R05596, EC 4.2.1.84). Catalysed by nitrile hydratase subunit alpha: PFLU_3209; nitrile hydratase subunit beta: PFLU_3210.
- Benzamide => Benzoate. Benzamide + H2O <=> Benzoate + Ammonia (R05590, EC 3.5.1.4). Catalysed by amidase: PFLU_2536, PFLU_3208, PFLU_3262, PFLU_3453, PFLU_4778.

Modules complete in this genome:
- Anthranilate degradation, anthranilate => catechol (M00637)
